Butanoate metabolism in Lelliottia amnigena
Subsystem of Lelliottia_amnigena_S31_bc31_testmultiplegenomes (TheMEMOLab/SalmonMicrobialGenomeAtlas_SMGA), a genome-scale metabolic model of Lelliottia amnigena. It holds 3 reactions and 7 genes.
The model file names no subsystems; reactions are grouped by the subsystem or pathway that their identifiers have in BiGG, VMH, KEGG or MetaCyc, so a group may be only a fragment of its pathway.

reaction | equation | compartment | EC | gene rule | PMID
R_rxn00988: Acetoacetate CoA ligase AMP forming | ATP + CoA + Acetoacetate -> H+ + Diphosphate + AMP + Acetoacetyl-CoA | cytosol | 6.2.1.16 | Lelliottia_amnigena_S31_bc31__testmultiplegenomes.RAST.CDS.5435 or Lelliottia_amnigena_S31_bc31__testmultiplegenomes.RAST.CDS.7868 or Lelliottia_amnigena_S31_bc31__testmultiplegenomes.RAST.CDS.7867 | -
R_rxn15383: S 2 Hydroxy 2 methyl 3 oxobutanoate carboxy lyase | H+ + alac_S -> CO2 + actn_R | cytosol | 4.1.1.5 | Lelliottia_amnigena_S31_bc31__testmultiplegenomes.RAST.CDS.4916 or Lelliottia_amnigena_S31_bc31__testmultiplegenomes.RAST.CDS.4915 | -
R_rxn39373: R Butane 2 3 diol NAD plus oxidoreductase | NAD+ + R R 2 3 Butanediol <-> H+ + NADH + actn_R | cytosol | 1.1.1.4 | Lelliottia_amnigena_S31_bc31__testmultiplegenomes.RAST.CDS.4919 or Lelliottia_amnigena_S31_bc31__testmultiplegenomes.RAST.CDS.4918 | -